Organism: Achromobacter spanius. Proteins placed by automatic annotation (unreviewed entries).

Sub-pathway: acetyl-CoA from acetate
Step 1 of 2: acetate kinase (EC 2.7.2.1). Genes: ackA (CLM73_21745, A0A2S0IC31)
  acetate + ATP = acetyl phosphate + ADP [RHEA:11352]

Pathway: acetyl-CoA biosynthesis (metabolic intermediate biosynthesis) in Achromobacter spanius.
